A KEGG organism pathway
Organism: Moorena producens (Prokaryotes > Bacteria > Cyanobacteriota > Moorena)
Genes are placed on KEGG's reference pathway by orthology. The organism may not use every step.

Reaction sequence 1
Step 1: Sulfate <=> Adenylyl sulfate. ATP + Sulfate <=> Diphosphate + Adenylyl sulfate (R00529, EC 2.7.7.4). Catalysed by sulfate adenylyltransferase: BJP34_06045.
Step 2: Adenylyl sulfate => 3'-Phosphoadenylyl sulfate. ATP + Adenylyl sulfate <=> ADP + 3'-Phosphoadenylyl sulfate (R00509, EC 2.7.1.25). Catalysed by adenylylsulfate kinase: BJP34_06040.
Step 3: 3'-Phosphoadenylyl sulfate => Sulfite. Thioredoxin + 3'-Phosphoadenylyl sulfate <=> Thioredoxin disulfide + Sulfite + Adenosine 3',5'-bisphosphate (R02021, EC 1.8.4.8). Catalysed by phosphoadenosine phosphosulfate reductase: BJP34_30990, BJP34_19450.
Step 4: Sulfite <=> Hydrogen sulfide. Hydrogen sulfide + 6 Oxidized ferredoxin + 3 H2O <=> Sulfite + 6 Reduced ferredoxin + 6 H+ (R00859, EC 1.8.7.1). Catalysed by sulfite reductase (ferredoxin): BJP34_19625.

Reaction sequence 2
Step 1: L-Serine => O-Acetyl-L-serine. L-Serine + Acetyl-CoA <=> O-Acetyl-L-serine + CoA (R00586, EC 2.3.1.30). Catalysed by serine O-acetyltransferase: BJP34_01105, BJP34_21140, BJP34_06310, BJP34_26295.
Step 2: O-Acetyl-L-serine + Hydrogen sulfide => L-Cysteine. O-Acetyl-L-serine + Hydrogen sulfide <=> L-Cysteine + Acetate (R00897, EC 2.5.1.47). Catalysed by cysteine synthase: BJP34_04885, BJP34_34015.

Further reactions
- Sulfate <=> Adenylyl sulfate. ADP + Sulfate <=> Orthophosphate + Adenylyl sulfate (R00530, EC 2.7.7.5). Catalysed by sulfate adenylyltransferase (ADP) / ATP adenylyltransferase: BJP34_32875.
- 3'-Phosphoadenylyl sulfate => Adenylyl sulfate. 3'-Phosphoadenylyl sulfate + H2O <=> Adenylyl sulfate + Orthophosphate (R00508, EC 3.1.3.7). Catalysed by 3'(2'), 5'-bisphosphate nucleotidase: BJP34_07275.
- O-Succinyl-L-homoserine + Hydrogen sulfide => Succinate + L-Homocysteine. O-Succinyl-L-homoserine + Hydrogen sulfide <=> L-Homocysteine + Succinate (R01288, EC 2.5.1.48). Catalysed by cystathionine gamma-synthase: BJP34_06990, BJP34_10520, BJP34_12105.
- Hydrogen sulfide => Polysulfide. n Hydrogen sulfide + n Quinone <=> Polysulfide + n Hydroquinone (R10152, EC 1.8.5.4). Catalysed by sulfide:quinone oxidoreductase: BJP34_06185.
- S-Sulfanylglutathione => Sulfite. S-Sulfanylglutathione + Oxygen + H2O <=> Glutathione + Sulfite (R08678, EC 1.13.11.18). Catalysed by sulfur dioxygenase: BJP34_06175.
- Thiosulfate => Sulfite. Thiosulfate + Cyanide ion <=> Sulfite + Thiocyanate (R01931, EC 2.8.1.1). Catalysed by thiosulfate/3-mercaptopyruvate sulfurtransferase: BJP34_10175, BJP34_05490.

The pathway described above: Sulfur metabolism - Moorena producens
KEGG pathway mpro00920
Class: Metabolism > Energy metabolism

Sulfur is an essential element for life and the metabolism of organic sulfur compounds plays an important role in the global sulfur cycle. Sulfur occurs in various oxidation states ranging from +6 in sulfate to -2 in sulfide (H2S). Sulfate reduction can occur in both an energy consuming assimilatory pathway and an energy producing dissimilatory pathway. The assimilatory pathway, which is found in a wide range of organisms, produces reduced sulfur compounds for the biosynthesis of S-containing amino acids and does not lead to direct excretion of sulfide. In the dissimilatory pathway, which is restricted to obligatory anaerobic bacterial and archaeal lineages, sulfate (or sulfur) is the terminal electron acceptor of the respiratory chain producing large quantities of inorganic sulfide. Both pathways start from the activation of sulfate by reaction with ATP to form adenylyl sulfate (APS). In the assimilatory pathway APS is converted to 3'-phosphoadenylyl sulfate (PAPS) and then reduced to sulfite, and sulfite is further reduced to sulfide by the assimilatory sulfite reductase. In the dissimilatory pathway APS is directly reduced to sulfite, and sulfite is further reduced to sulfide by the dissimilatory sulfite reductase. The capacity for oxidation of sulfur is quite widespread among bacteria and archaea, comprising phototrophs and chemolithoautotrophs. The SOX (sulfur-oxidation) system is a well-known sulfur oxidation pathway and is found in both photosynthetic and non-photosynthetic sulfur-oxidizing bacteria. Green sulfur bacteria and purple sulfur bacteria carry out anoxygenic photosynthesis with reduced sulfur compounds such as sulfide and elemental sulfur, as well as thiosulfate (in some species with the SOX system), as the electron donor for photoautotrophic growth. In some chemolithoautotrophic sulfur oxidizers (such as Thiobacillus denitrificans), it has been suggested that dissimilatory sulfur reduction enzymes operate in the reverse direction, forming a sulfur oxidation pathway from sulfite to APS and then to sulfate.

Modules complete in this genome
- Cysteine biosynthesis, serine => cysteine (M00021)
- Assimilatory sulfate reduction, sulfate => H2S (M00176)
